Tetrahydrofolate biosynthesis in Corallococcus llansteffanensis

Class: Cofactor biosynthesis. Proteins placed by automatic annotation (unreviewed entries).

Sub-pathway: 7,8-dihydrofolate from 2-amino-4-hydroxy-6-hydroxymethyl-7,8-dihydropteridine diphosphate and 4-aminobenzoate
Step 2 of 2: tetrahydrofolate synthase (EC 6.3.2.17); dihydrofolate synthase (EC 6.3.2.12). Genes: D7V93_13905 (A0A3A8PYY3)
  (6S)-5,6,7,8-tetrahydrofolyl-(gamma-L-Glu)(n) + L-glutamate + ATP = (6S)-5,6,7,8-tetrahydrofolyl-(gamma-L-Glu)(n+1) + ADP + phosphate + H(+) [RHEA:10580]
  7,8-dihydropteroate + L-glutamate + ATP = 7,8-dihydrofolate + ADP + phosphate + H(+) [RHEA:23584]
  (6R)-5,10-methylenetetrahydrofolyl-(gamma-L-Glu)(n) + L-glutamate + ATP = (6R)-5,10-methylenetetrahydrofolyl-(gamma-L-Glu)(n+1) + ADP + phosphate + H(+) [RHEA:51912]
  10-formyltetrahydrofolyl-(gamma-L-Glu)(n) + L-glutamate + ATP = 10-formyltetrahydrofolyl-(gamma-L-Glu)(n+1) + ADP + phosphate + H(+) [RHEA:51904]

Sub-pathway: 5,6,7,8-tetrahydrofolate from 7,8-dihydrofolate
Step 1 of 1: dihydrofolate reductase (EC 1.5.1.3). Genes: D7V93_19030 (A0A3A8PKW9)
  (6S)-5,6,7,8-tetrahydrofolate + NADP(+) = 7,8-dihydrofolate + NADPH + H(+) [RHEA:15009]

Not placed at a step:
Other members. Genes: folK (D7V93_38910, A0A3A8NA83)
